NAD(+) biosynthesis in Mycobacterium kyorinense

Class: Cofactor biosynthesis. Proteins placed by automatic annotation (unreviewed entries).

Sub-pathway: iminoaspartate from L-aspartate (oxidase route)
Step 1 of 1: L-aspartate oxidase (EC 1.4.3.16). Genes: AWC14_16100 (A0A1X1XD45)
  L-aspartate + O2 = iminosuccinate + H2O2 [RHEA:25876]

Sub-pathway: nicotinate D-ribonucleotide from nicotinate
Step 1 of 1: nicotinate phosphoribosyltransferase (EC 6.3.4.21). Genes: AWC14_20445 (A0A1X1YGU8)
  5-phospho-alpha-D-ribose 1-diphosphate + nicotinate + ATP + H2O = nicotinate beta-D-ribonucleotide + ADP + phosphate + diphosphate [RHEA:36163]

Sub-pathway: quinolinate from iminoaspartate
Step 1 of 1: quinolinate synthase (EC 2.5.1.72). Genes: nadA (AWC14_16105, A0A1X1XDE5)
  iminosuccinate + dihydroxyacetone phosphate = quinolinate + phosphate + 2 H2O + H(+) [RHEA:25888]

Sub-pathway: nicotinate D-ribonucleotide from quinolinate
Step 1 of 1: nicotinate-nucleotide diphosphorylase (carboxylating) (EC 2.4.2.19). Genes: AWC14_16095 (A0A1X1XDE2)
  nicotinate beta-D-ribonucleotide + CO2 + diphosphate = quinolinate + 5-phospho-alpha-D-ribose 1-diphosphate + 2 H(+) [RHEA:12733]

Sub-pathway: deamido-NAD(+) from nicotinate D-ribonucleotide
Step 1 of 1: nicotinate-nucleotide adenylyltransferase (EC 2.7.7.18). Genes: nadD (AWC14_12730, A0A1X1XIE4)
  nicotinate beta-D-ribonucleotide + ATP + H(+) = deamido-NAD(+) + diphosphate [RHEA:22860]

Sub-pathway: NAD(+) from deamido-NAD(+) (L-Gln route)
Step 1 of 1: NAD(+) synthase (glutamine-hydrolyzing) (EC 6.3.5.1). Genes: nadE (AWC14_25850, A0A1X1Y4Y3)
  deamido-NAD(+) + L-glutamine + ATP + H2O = L-glutamate + AMP + diphosphate + NAD(+) + H(+) [RHEA:24384]
